Organism: Triticum aestivum
Source: MapMan bin assignment (PLAZA 5.0)

Genes assigned to this bin (3):
- LOC123103313 (probable diphthine methyl ester synthase)
- LOC123111503 (probable diphthine methyl ester synthase)
- LOC123120725 (probable diphthine methyl ester synthase)

MapMan bin: Protein biosynthesis > translation elongation > eEF2 mRNA-translocation factor activity > regulatory eEF2 diphthamide-modification > diphthine methyl ester synthase (DPH5)
Identifier: 17.5.2.2.5
Parent bin: Protein biosynthesis > translation elongation > eEF2 mRNA-translocation factor activity > regulatory eEF2 diphthamide-modification
